MapMan bin: Lipid metabolism > phytosterol biosynthesis > phytosterol esterification > acyl-CoA:cholesterol acyltransferase
Species: Zea mays
Database: MapMan bin assignment (PLAZA 5.0)
Identifier: 5.5.4.2
Parent bin: Lipid metabolism > phytosterol biosynthesis > phytosterol esterification

Genes assigned to this bin (4):
LOC100192487, LOC100280777, LOC100283756, LOC100285318
